Pathway: Monobactam biosynthesis - Agarivorans sediminis
KEGG pathway agz00261
Organism: Agarivorans sediminis (Prokaryotes > Bacteria > other Gammaproteobacteria > Agarivorans)
Genes are placed on KEGG's reference pathway by orthology. The organism may not use every step.
Class: Metabolism > Biosynthesis of other secondary metabolites

[Reactions]
- L-Aspartate => 4-Phospho-L-aspartate. ATP + L-Aspartate <=> ADP + 4-Phospho-L-aspartate (R00480, EC 2.7.2.4). Catalysed by aspartate kinase: M0C34_14325; bifunctional aspartokinase / homoserine dehydrogenase 1: thrA (M0C34_03865); bifunctional aspartokinase / homoserine dehydrogenase 2: M0C34_18565.
- Sulfate => Adenylyl sulfate. ATP + Sulfate <=> Diphosphate + Adenylyl sulfate (R00529, EC 2.7.7.4). Catalysed by sulfate adenylyltransferase subunit 1: cysN (M0C34_07405); sulfate adenylyltransferase subunit 2: cysD (M0C34_07395).
- Pyruvate + L-Aspartate 4-semialdehyde => (2S,4S)-4-Hydroxy-2,3,4,5-tetrahydrodipicolinate. L-Aspartate 4-semialdehyde + Pyruvate <=> (2S,4S)-4-Hydroxy-2,3,4,5-tetrahydrodipicolinate + H2O (R10147, EC 4.3.3.7). Catalysed by 4-hydroxy-tetrahydrodipicolinate synthase: dapA (M0C34_15560).
- (2S,4S)-4-Hydroxy-2,3,4,5-tetrahydrodipicolinate => 2,3,4,5-Tetrahydrodipicolinate. 2,3,4,5-Tetrahydrodipicolinate + NAD+ + H2O <=> (2S,4S)-4-Hydroxy-2,3,4,5-tetrahydrodipicolinate + NADH + H+ (R04198, EC 1.17.1.8). Catalysed by 4-hydroxy-tetrahydrodipicolinate reductase: dapB (M0C34_05730).
- (2S,4S)-4-Hydroxy-2,3,4,5-tetrahydrodipicolinate => 2,3,4,5-Tetrahydrodipicolinate. 2,3,4,5-Tetrahydrodipicolinate + NADP+ + H2O <=> (2S,4S)-4-Hydroxy-2,3,4,5-tetrahydrodipicolinate + NADPH + H+ (R04199, EC 1.17.1.8). Catalysed by 4-hydroxy-tetrahydrodipicolinate reductase: dapB.

[Other genes on the map]
- asd (M0C34_00270): aspartate-semialdehyde dehydrogenase [K00133; EC 1.2.1.11]
- M0C34_12050: hypothetical protein [K00133; EC 1.2.1.11]
